Organism: Pseudoxanthomonas dokdonensis. Proteins placed by automatic annotation (unreviewed entries).

Other members. Genes: efp (ABB29_03535, A0A0R0CZY0)

Pathway: polypeptide chain elongation (protein biosynthesis) in Pseudoxanthomonas dokdonensis.
